Protein modification > N-linked glycosylation > dolichol-phosphate-linked oligosaccharide precursor assembly > ALG3 alpha-1,3-mannosyltransferase
Galdieria sulphuraria, MapMan bin assignment (Mercator4 X4, Ensembl Plants 39)

Identifier: 18.1.4.7
Parent bin: Protein modification > N-linked glycosylation > dolichol-phosphate-linked oligosaccharide precursor assembly

Genes assigned to this bin (1):
- Gasu_08400 (alpha-1,3-mannosyltransferase)
